# Sevir.2G075700 targets (part 1 of 2)

Organism: Setaria viridis
Source: PlantRegMap
Method: promoter scan with the factor's binding motif, no further support

Genes with the motif in their promoter (3855):
Sevir.4G094700, Sevir.9G405100, Sevir.8G206000, Sevir.2G227800, Sevir.9G502500, Sevir.6G188500, Sevir.1G262900, Sevir.6G143900, Sevir.2G440600, Sevir.5G199700, Sevir.5G190500, Sevir.2G387200, Sevir.9G069900, Sevir.9G008500, Sevir.9G212000, Sevir.2G015100, Sevir.4G084100, Sevir.2G294300, Sevir.9G167800, Sevir.9G502700, Sevir.3G395200, Sevir.6G199500, Sevir.3G151000, Sevir.1G182700, Sevir.7G300700,
Sevir.5G098900, Sevir.1G113200, Sevir.8G238400, Sevir.7G187100, Sevir.7G141200, Sevir.7G065000, Sevir.8G049700, Sevir.3G228900, Sevir.4G172600, Sevir.9G007800, Sevir.3G399900, Sevir.5G473000, Sevir.7G277000, Sevir.1G193800, Sevir.2G076300, Sevir.7G036700, Sevir.7G212500, Sevir.6G123100, Sevir.8G211400, Sevir.7G284400, Sevir.9G578900, Sevir.3G148600, Sevir.4G105300, Sevir.9G026400, Sevir.9G296200,
Sevir.4G269100, Sevir.3G374800, Sevir.3G051200, Sevir.9G060600, Sevir.7G033800, Sevir.3G368700, Sevir.3G278700, Sevir.2G006900, Sevir.3G263200, Sevir.6G206200, Sevir.1G187300, Sevir.3G364500, Sevir.4G093200, Sevir.3G045200, Sevir.5G141000, Sevir.3G186500, Sevir.7G134500, Sevir.2G415200, Sevir.9G158400, Sevir.5G011400, Sevir.5G381900, Sevir.3G212700, Sevir.3G348300, Sevir.4G079700, Sevir.8G174000,
Sevir.4G058700, Sevir.9G029000, Sevir.8G004300, Sevir.2G261500, Sevir.9G156300, Sevir.6G032600, Sevir.7G261000, Sevir.9G034300, Sevir.5G135700, Sevir.3G317000, Sevir.9G503700, Sevir.3G001300, Sevir.9G009400, Sevir.6G236700, Sevir.1G361500, Sevir.9G209300, Sevir.2G186500, Sevir.3G045800, Sevir.1G160700, Sevir.4G088800, Sevir.2G332200, Sevir.7G257300, Sevir.7G121100, Sevir.2G203100, Sevir.2G354900,
Sevir.3G057100, Sevir.1G380200, Sevir.5G405400, Sevir.9G267600, Sevir.8G001700, Sevir.1G026100, Sevir.3G335100, Sevir.2G080800, Sevir.6G210200, Sevir.3G276800, Sevir.3G031400, Sevir.2G181400, Sevir.7G249700, Sevir.6G049600, Sevir.9G213700, Sevir.1G166300, Sevir.2G440000, Sevir.3G137900, Sevir.9G384000, Sevir.4G262400, Sevir.2G242000, Sevir.J002600, Sevir.5G370600, Sevir.9G182800, Sevir.3G173900,
Sevir.7G326000, Sevir.3G105600, Sevir.2G374500, Sevir.9G162000, Sevir.8G143800, Sevir.5G207800, Sevir.2G376400, Sevir.2G248000, Sevir.3G037800, Sevir.1G047600, Sevir.9G306400, Sevir.8G070200, Sevir.6G097400, Sevir.1G173900, Sevir.2G402500, Sevir.8G219200, Sevir.1G159200, Sevir.7G052900, Sevir.2G249900, Sevir.7G103200, Sevir.9G420700, Sevir.9G071900, Sevir.9G365300, Sevir.5G236000, Sevir.9G325400,
Sevir.4G218200, Sevir.3G307800, Sevir.6G214500, Sevir.8G000600, Sevir.4G088000, Sevir.1G222100, Sevir.2G056700, Sevir.8G220100, Sevir.3G338500, Sevir.4G197600, Sevir.4G226600, Sevir.8G184600, Sevir.4G037700, Sevir.8G029700, Sevir.8G049400, Sevir.6G102000, Sevir.8G023200, Sevir.9G088300, Sevir.7G064800, Sevir.2G164500, Sevir.8G056900, Sevir.4G025300, Sevir.5G231600, Sevir.2G207200, Sevir.9G315700,
Sevir.3G166200, Sevir.4G062800, Sevir.9G037000, Sevir.6G074900, Sevir.8G190000, Sevir.9G277800, Sevir.9G580600, Sevir.8G057900, Sevir.4G108300, Sevir.9G331600, Sevir.3G339300, Sevir.4G094800, Sevir.1G039700, Sevir.2G166100, Sevir.9G317700, Sevir.9G465200, Sevir.4G180300, Sevir.2G283000, Sevir.2G327600, Sevir.6G011800, Sevir.5G213700, Sevir.9G057900, Sevir.8G258100, Sevir.5G130800, Sevir.9G340000,
Sevir.2G309900, Sevir.9G436300, Sevir.8G256200, Sevir.9G289800, Sevir.7G222700, Sevir.6G085900, Sevir.2G443100, Sevir.9G237000, Sevir.5G206500, Sevir.6G174900, Sevir.7G175300, Sevir.7G002500, Sevir.3G370500, Sevir.8G035300, Sevir.1G230700, Sevir.4G167300, Sevir.1G058200, Sevir.3G405500, Sevir.5G075900, Sevir.4G264100, Sevir.9G447000, Sevir.4G240900, Sevir.4G212900, Sevir.1G066100, Sevir.3G184800,
Sevir.5G451200, Sevir.5G473300, Sevir.7G096500, Sevir.9G091700, Sevir.3G041900, Sevir.3G012300, Sevir.8G104400, Sevir.9G064600, Sevir.4G287200, Sevir.2G286900, Sevir.2G159600, Sevir.9G364900, Sevir.9G093700, Sevir.6G015100, Sevir.5G382300, Sevir.4G004700, Sevir.9G270400, Sevir.6G082000, Sevir.5G137300, Sevir.1G112800, Sevir.2G304200, Sevir.3G005900, Sevir.6G010100, Sevir.9G087100, Sevir.2G441300,
Sevir.2G052900, Sevir.1G208900, Sevir.9G450300, Sevir.8G231100, Sevir.3G087400, Sevir.2G070000, Sevir.9G229900, Sevir.9G276700, Sevir.4G244000, Sevir.5G078300, Sevir.8G246700, Sevir.3G059900, Sevir.2G215700, Sevir.6G142200, Sevir.4G096900, Sevir.1G039400, Sevir.4G061200, Sevir.5G239100, Sevir.5G031800, Sevir.2G028500, Sevir.1G344900, Sevir.6G142500, Sevir.3G024400, Sevir.7G208000, Sevir.2G061600,
Sevir.3G420800, Sevir.6G183400, Sevir.5G393700, Sevir.2G261200, Sevir.9G298600, Sevir.4G225800, Sevir.2G404500, Sevir.3G002500, Sevir.2G014700, Sevir.1G187100, Sevir.8G224300, Sevir.3G170400, Sevir.2G137700, Sevir.1G105700, Sevir.3G100800, Sevir.1G370200, Sevir.3G128800, Sevir.6G067700, Sevir.4G192500, Sevir.9G124800, Sevir.9G399000, Sevir.2G257900, Sevir.9G094200, Sevir.2G289100, Sevir.5G095800,
Sevir.2G063400, Sevir.4G287000, Sevir.9G303000, Sevir.3G360300, Sevir.4G071700, Sevir.3G281300, Sevir.8G054000, Sevir.9G025700, Sevir.1G287300, Sevir.8G205400, Sevir.7G079100, Sevir.6G128800, Sevir.2G027100, Sevir.2G052500, Sevir.2G121400, Sevir.8G057100, Sevir.5G184200, Sevir.2G159300, Sevir.5G217600, Sevir.1G219200, Sevir.5G126300, Sevir.9G317000, Sevir.8G086700, Sevir.7G002300, Sevir.6G228000,
Sevir.9G385400, Sevir.8G189300, Sevir.1G010600, Sevir.5G055200, Sevir.6G224300, Sevir.9G395900, Sevir.6G259300, Sevir.8G177600, Sevir.2G296400, Sevir.3G329200, Sevir.3G199900, Sevir.7G264700, Sevir.1G072900, Sevir.3G157800, Sevir.3G122500, Sevir.1G025700, Sevir.4G069200, Sevir.5G245400, Sevir.2G436700, Sevir.9G174900, Sevir.9G475900, Sevir.7G008500, Sevir.6G140700, Sevir.7G024900, Sevir.1G292700,
Sevir.7G296900, Sevir.J002500, Sevir.7G027200, Sevir.6G237500, Sevir.3G357600, Sevir.2G013900, Sevir.4G217900, Sevir.2G041700, Sevir.3G127100, Sevir.4G091600, Sevir.4G139000, Sevir.4G183500, Sevir.3G313800, Sevir.8G018900, Sevir.8G154100, Sevir.9G249800, Sevir.1G002300, Sevir.9G150800, Sevir.1G378500, Sevir.5G266400, Sevir.2G118700, Sevir.3G360200, Sevir.6G033300, Sevir.9G218200, Sevir.5G470700,
Sevir.3G028600, Sevir.5G420300, Sevir.9G483700, Sevir.1G227800, Sevir.4G032700, Sevir.9G002400, Sevir.2G354300, Sevir.9G380800, Sevir.8G190400, Sevir.2G202500, Sevir.5G224300, Sevir.5G408000, Sevir.3G360000, Sevir.8G085100, Sevir.9G092300, Sevir.8G119200, Sevir.1G159500, Sevir.1G170600, Sevir.6G177800, Sevir.9G174600, Sevir.4G209600, Sevir.8G050900, Sevir.3G106800, Sevir.2G292700, Sevir.2G108200,
Sevir.3G004000, Sevir.4G184700, Sevir.3G408000, Sevir.7G298600, Sevir.2G433800, Sevir.6G133400, Sevir.8G009000, Sevir.6G185500, Sevir.8G018300, Sevir.3G368100, Sevir.1G335900, Sevir.2G040500, Sevir.9G428700, Sevir.6G255600, Sevir.2G422700, Sevir.3G200200, Sevir.3G149300, Sevir.2G018900, Sevir.6G190500, Sevir.2G096300, Sevir.2G132200, Sevir.1G375300, Sevir.1G169000, Sevir.8G199300, Sevir.2G042400,
Sevir.1G323400, Sevir.7G306300, Sevir.3G092800, Sevir.2G073200, Sevir.3G007500, Sevir.3G380700, Sevir.6G014100, Sevir.3G381600, Sevir.6G228400, Sevir.5G349400, Sevir.5G170300, Sevir.3G189200, Sevir.4G270800, Sevir.2G424500, Sevir.2G447100, Sevir.9G476300, Sevir.9G566500, Sevir.4G202400, Sevir.5G471100, Sevir.2G089100, Sevir.3G348700, Sevir.9G118700, Sevir.2G337400, Sevir.9G155300, Sevir.3G257100,
Sevir.2G216600, Sevir.3G425300, Sevir.2G308900, Sevir.9G006200, Sevir.3G062900, Sevir.3G294900, Sevir.2G336500, Sevir.J010400, Sevir.2G077200, Sevir.4G049300, Sevir.2G313500, Sevir.5G386100, Sevir.9G061200, Sevir.6G116000, Sevir.2G023000, Sevir.9G558800, Sevir.5G133500, Sevir.1G242700, Sevir.4G258700, Sevir.2G294800, Sevir.8G021800, Sevir.7G053200, Sevir.9G288000, Sevir.6G168300, Sevir.1G089800,
Sevir.3G224800, Sevir.2G360100, Sevir.8G223700, Sevir.8G259800, Sevir.4G270100, Sevir.9G450600, Sevir.9G280800, Sevir.5G397200, Sevir.2G332500, Sevir.2G424900, Sevir.2G163600, Sevir.7G070800, Sevir.6G098800, Sevir.9G292300, Sevir.8G205100, Sevir.4G073200, Sevir.2G101300, Sevir.2G012800, Sevir.2G051600, Sevir.4G064700, Sevir.6G100300, Sevir.8G064800, Sevir.6G202800, Sevir.6G044400, Sevir.J000400,
Sevir.8G045000, Sevir.4G066200, Sevir.3G356500, Sevir.3G413000, Sevir.9G250000, Sevir.9G184400, Sevir.6G022900, Sevir.5G071200, Sevir.3G079600, Sevir.6G022400, Sevir.5G457700, Sevir.2G051700, Sevir.6G088100, Sevir.8G057000, Sevir.4G184500, Sevir.9G377300, Sevir.6G220900, Sevir.3G378000, Sevir.7G279800, Sevir.1G331300, Sevir.1G078900, Sevir.2G104900, Sevir.6G037500, Sevir.9G239100, Sevir.3G286600,
Sevir.3G275800, Sevir.9G024300, Sevir.4G107700, Sevir.3G109600, Sevir.6G035000, Sevir.7G079200, Sevir.9G397000, Sevir.9G084500, Sevir.8G209400, Sevir.2G388800, Sevir.2G193100, Sevir.9G485900, Sevir.9G523900, Sevir.6G254900, Sevir.3G394300, Sevir.5G047300, Sevir.2G435600, Sevir.1G374600, Sevir.3G122900, Sevir.8G174100, Sevir.9G264900, Sevir.5G253000, Sevir.5G267800, Sevir.2G401000, Sevir.7G053600,
Sevir.9G087600, Sevir.7G137800, Sevir.4G119800, Sevir.9G561300, Sevir.4G007300, Sevir.5G037900, Sevir.4G114100, Sevir.2G090700, Sevir.8G256700, Sevir.7G258900, Sevir.1G010800, Sevir.9G024000, Sevir.3G229400, Sevir.1G265600, Sevir.3G143200, Sevir.7G214500, Sevir.2G017100, Sevir.2G066800, Sevir.7G340600, Sevir.1G377300, Sevir.5G084500, Sevir.4G221100, Sevir.9G244800, Sevir.3G036900, Sevir.5G222300,
Sevir.6G138500, Sevir.1G085300, Sevir.4G138300, Sevir.4G143100, Sevir.2G415000, Sevir.7G270300, Sevir.5G468200, Sevir.4G069100, Sevir.4G227400, Sevir.1G047100, Sevir.5G208400, Sevir.4G262200, Sevir.1G281300, Sevir.7G180700, Sevir.8G120700, Sevir.9G056100, Sevir.2G005700, Sevir.5G180000, Sevir.5G201800, Sevir.1G000600, Sevir.2G275000, Sevir.8G089700, Sevir.2G097200, Sevir.6G084200, Sevir.3G194900,
Sevir.9G435100, Sevir.9G487700, Sevir.5G249000, Sevir.4G221400, Sevir.3G421500, Sevir.7G305500, Sevir.7G195600, Sevir.1G235500, Sevir.2G431100, Sevir.7G207900, Sevir.2G011900, Sevir.9G184900, Sevir.5G164100, Sevir.7G141500, Sevir.3G141200, Sevir.7G094000, Sevir.2G053900, Sevir.7G196100, Sevir.3G348000, Sevir.2G085200, Sevir.2G111700, Sevir.3G347300, Sevir.1G058700, Sevir.3G160900, Sevir.3G372900,
Sevir.8G161000, Sevir.7G221300, Sevir.8G042900, Sevir.3G252700, Sevir.5G328600, Sevir.4G001300, Sevir.3G426400, Sevir.2G137300, Sevir.5G021100, Sevir.2G262200, Sevir.7G012400, Sevir.3G205500, Sevir.5G255100, Sevir.1G073000, Sevir.9G336600, Sevir.3G209100, Sevir.1G259000, Sevir.9G480200, Sevir.3G192300, Sevir.4G295000, Sevir.3G279000, Sevir.9G032700, Sevir.7G325100, Sevir.9G301700, Sevir.5G046300,
Sevir.6G257100, Sevir.3G334300, Sevir.1G294800, Sevir.6G028000, Sevir.8G123900, Sevir.1G000400, Sevir.1G287100, Sevir.3G118500, Sevir.3G314400, Sevir.9G569400, Sevir.9G582400, Sevir.6G232800, Sevir.3G254700, Sevir.6G244200, Sevir.2G149700, Sevir.1G110100, Sevir.5G205300, Sevir.8G181800, Sevir.5G231400, Sevir.9G298000, Sevir.1G365800, Sevir.4G121100, Sevir.9G254600, Sevir.9G359400, Sevir.9G027100,
Sevir.3G393000, Sevir.5G409000, Sevir.1G121500, Sevir.7G033100, Sevir.3G292200, Sevir.9G499100, Sevir.4G199600, Sevir.3G360600, Sevir.7G123300, Sevir.7G126800, Sevir.2G233600, Sevir.3G024500, Sevir.9G499600, Sevir.2G430800, Sevir.7G023600, Sevir.5G084700, Sevir.5G351100, Sevir.1G067100, Sevir.1G304200, Sevir.9G114400, Sevir.9G317200, Sevir.9G025900, Sevir.9G174200, Sevir.9G013700, Sevir.6G154700,
Sevir.4G004100, Sevir.5G420200, Sevir.3G415800, Sevir.9G079000, Sevir.1G373200, Sevir.6G017000, Sevir.1G160100, Sevir.6G170700, Sevir.8G039300, Sevir.7G182700, Sevir.2G292300, Sevir.9G468000, Sevir.3G312400, Sevir.7G120500, Sevir.2G230400, Sevir.9G316800, Sevir.7G000500, Sevir.3G365900, Sevir.7G340300, Sevir.2G032800, Sevir.8G118300, Sevir.5G310200, Sevir.5G255900, Sevir.4G191200, Sevir.5G107700,
Sevir.7G055700, Sevir.1G319800, Sevir.3G412800, Sevir.2G360400, Sevir.3G080400, Sevir.5G027700, Sevir.6G234100, Sevir.4G200100, Sevir.9G057600, Sevir.9G090000, Sevir.2G373200, Sevir.1G116800, Sevir.2G201700, Sevir.8G124200, Sevir.9G582100, Sevir.1G066000, Sevir.5G081800, Sevir.2G201800, Sevir.9G209700, Sevir.3G042000, Sevir.6G079900, Sevir.3G206200, Sevir.8G125700, Sevir.8G209000, Sevir.6G201900,
Sevir.2G228300, Sevir.2G145600, Sevir.1G118100, Sevir.4G052900, Sevir.9G260500, Sevir.2G420000, Sevir.8G057300, Sevir.5G220400, Sevir.5G005700, Sevir.5G183200, Sevir.2G285900, Sevir.5G462700, Sevir.1G315500, Sevir.7G207200, Sevir.9G049700, Sevir.5G258000, Sevir.9G011600, Sevir.9G184500, Sevir.9G284800, Sevir.3G413100, Sevir.6G080000, Sevir.3G107400, Sevir.4G226900, Sevir.8G038100, Sevir.3G356600,
Sevir.1G168700, Sevir.7G112000, Sevir.7G115300, Sevir.5G008500, Sevir.9G582700, Sevir.4G238600, Sevir.5G035700, Sevir.4G046600, Sevir.3G231500, Sevir.5G212900, Sevir.9G125400, Sevir.9G404400, Sevir.3G066400, Sevir.2G126300, Sevir.1G076200, Sevir.3G219100, Sevir.3G078500, Sevir.5G396200, Sevir.2G452200, Sevir.4G273500, Sevir.4G086500, Sevir.2G053600, Sevir.9G465400, Sevir.1G296000, Sevir.7G315100,
Sevir.5G107600, Sevir.3G277800, Sevir.1G003000, Sevir.9G428500, Sevir.2G423500, Sevir.1G382900, Sevir.7G037300, Sevir.1G025000, Sevir.5G349000, Sevir.1G005200, Sevir.1G111900, Sevir.4G173100, Sevir.4G292500, Sevir.3G348500, Sevir.6G205700, Sevir.5G124100, Sevir.8G259300, Sevir.5G395700, Sevir.9G082500, Sevir.8G243500, Sevir.3G197600, Sevir.5G080900, Sevir.2G048100, Sevir.3G303600, Sevir.7G301400,
Sevir.5G441900, Sevir.4G170200, Sevir.5G051400, Sevir.2G044700, Sevir.4G215100, Sevir.6G155000, Sevir.2G351200, Sevir.3G276600, Sevir.4G021000, Sevir.9G217400, Sevir.6G082100, Sevir.9G413700, Sevir.9G507100, Sevir.7G083200, Sevir.9G092500, Sevir.1G107800, Sevir.1G308200, Sevir.5G440900, Sevir.1G155100, Sevir.1G197100, Sevir.4G146100, Sevir.3G036100, Sevir.9G295200, Sevir.9G332800, Sevir.7G103300,
Sevir.4G141600, Sevir.8G069100, Sevir.6G073900, Sevir.2G174000, Sevir.7G109700, Sevir.1G052700, Sevir.1G376100, Sevir.5G058600, Sevir.5G379000, Sevir.2G272100, Sevir.7G166200, Sevir.2G216100, Sevir.3G133300, Sevir.8G178800, Sevir.8G052800, Sevir.9G058700, Sevir.4G029900, Sevir.2G207600, Sevir.8G214500, Sevir.2G014800, Sevir.7G281800, Sevir.9G360500, Sevir.3G355900, Sevir.3G307700, Sevir.3G052900,
Sevir.8G148100, Sevir.8G026300, Sevir.2G451900, Sevir.4G047200, Sevir.3G201300, Sevir.9G399600, Sevir.7G130500, Sevir.5G297400, Sevir.3G206700, Sevir.2G341800, Sevir.3G410800, Sevir.J010200, Sevir.5G046000, Sevir.3G254600, Sevir.9G095100, Sevir.2G065500, Sevir.6G161000, Sevir.9G545000, Sevir.2G101700, Sevir.3G130100, Sevir.7G002900, Sevir.4G279700, Sevir.3G055400, Sevir.8G060800, Sevir.6G152300,
Sevir.5G128400, Sevir.2G224700, Sevir.6G083200, Sevir.3G403200, Sevir.2G172100, Sevir.8G030300, Sevir.4G064600, Sevir.5G124200, Sevir.9G480500, Sevir.1G370100, Sevir.7G325500, Sevir.9G032000, Sevir.2G336200, Sevir.4G005800, Sevir.8G263100, Sevir.8G088800, Sevir.9G374400, Sevir.3G024900, Sevir.6G068400, Sevir.3G405600, Sevir.8G107700, Sevir.2G219300, Sevir.5G229700, Sevir.3G054500, Sevir.6G198200,
Sevir.4G204300, Sevir.6G142100, Sevir.3G350000, Sevir.2G244700, Sevir.3G290100, Sevir.2G191400, Sevir.4G304600, Sevir.8G239700, Sevir.9G302900, Sevir.6G212600, Sevir.J007500, Sevir.3G192100, Sevir.9G037300, Sevir.6G057300, Sevir.8G076200, Sevir.2G030100, Sevir.5G152100, Sevir.8G059000, Sevir.1G233000, Sevir.9G300600, Sevir.8G137400, Sevir.7G315400, Sevir.2G012900, Sevir.2G184800, Sevir.8G067600,
Sevir.8G223500, Sevir.3G268500, Sevir.6G016900, Sevir.4G276900, Sevir.9G323300, Sevir.4G283300, Sevir.2G129500, Sevir.1G020900, Sevir.9G271400, Sevir.2G328100, Sevir.1G022200, Sevir.2G329600, Sevir.2G410500, Sevir.8G086800, Sevir.6G203900, Sevir.5G432600, Sevir.2G034800, Sevir.4G132000, Sevir.9G373400, Sevir.6G076600, Sevir.1G253600, Sevir.2G035900, Sevir.6G258900, Sevir.2G096400, Sevir.3G106900,
Sevir.3G322700, Sevir.1G028000, Sevir.2G265200, Sevir.6G154600, Sevir.9G148100, Sevir.3G164100, Sevir.2G168200, Sevir.6G158200, Sevir.5G070300, Sevir.9G374500, Sevir.1G089200, Sevir.6G229500, Sevir.2G066000, Sevir.6G041800, Sevir.2G063000, Sevir.3G001400, Sevir.3G399300, Sevir.3G125500, Sevir.2G217500, Sevir.3G424100, Sevir.5G389000, Sevir.1G136300, Sevir.4G170000, Sevir.6G133600, Sevir.1G350200,
Sevir.3G355100, Sevir.7G062100, Sevir.9G079600, Sevir.7G306800, Sevir.8G232400, Sevir.4G189800, Sevir.3G271200, Sevir.6G009000, Sevir.4G043400, Sevir.5G066300, Sevir.4G163800, Sevir.4G072100, Sevir.2G161500, Sevir.8G218000, Sevir.2G407900, Sevir.4G227000, Sevir.2G397000, Sevir.5G442600, Sevir.9G425500, Sevir.5G180400, Sevir.7G324600, Sevir.6G203200, Sevir.7G335300, Sevir.5G402400, Sevir.3G326900,
Sevir.1G188900, Sevir.2G388300, Sevir.5G081100, Sevir.3G148900, Sevir.9G257000, Sevir.5G150900, Sevir.2G073500, Sevir.3G218500, Sevir.5G293900, Sevir.7G238700, Sevir.3G377300, Sevir.5G154100, Sevir.5G100100, Sevir.7G140200, Sevir.4G126300, Sevir.2G211900, Sevir.3G161000, Sevir.6G195500, Sevir.3G199200, Sevir.3G350300, Sevir.3G399200, Sevir.4G132300, Sevir.9G042300, Sevir.8G039200, Sevir.5G094600,
Sevir.6G216700, Sevir.4G101800, Sevir.4G277000, Sevir.9G347900, Sevir.9G453600, Sevir.5G037400, Sevir.4G111000, Sevir.3G171800, Sevir.8G179400, Sevir.4G209300, Sevir.7G050500, Sevir.3G421300, Sevir.9G449600, Sevir.9G226800, Sevir.2G227100, Sevir.2G187700, Sevir.5G059800, Sevir.5G297700, Sevir.1G338400, Sevir.3G365000, Sevir.9G317100, Sevir.9G388000, Sevir.9G278900, Sevir.1G357000, Sevir.2G416900,
Sevir.6G243800, Sevir.2G107900, Sevir.J011000, Sevir.9G365800, Sevir.3G293400, Sevir.5G476400, Sevir.6G137500, Sevir.7G239600, Sevir.1G349000, Sevir.4G256000, Sevir.3G342000, Sevir.8G173800, Sevir.4G096200, Sevir.9G389700, Sevir.1G112000, Sevir.3G131000, Sevir.6G203100, Sevir.9G360600, Sevir.3G057600, Sevir.5G181600, Sevir.9G503200, Sevir.4G067900, Sevir.9G392900, Sevir.9G396700, Sevir.2G402600,
Sevir.3G126400, Sevir.5G189500, Sevir.9G234900, Sevir.1G336100, Sevir.9G103000, Sevir.3G091700, Sevir.1G277100, Sevir.9G395300, Sevir.7G279700, Sevir.1G339800, Sevir.2G162200, Sevir.4G030800, Sevir.7G143700, Sevir.5G469400, Sevir.2G016300, Sevir.1G370000, Sevir.7G208500, Sevir.9G002600, Sevir.1G240900, Sevir.3G133700, Sevir.4G221700, Sevir.1G096400, Sevir.4G261300, Sevir.9G571400, Sevir.5G024900,
Sevir.9G527600, Sevir.2G182200, Sevir.5G226400, Sevir.5G010600, Sevir.3G348600, Sevir.4G272400, Sevir.4G110700, Sevir.3G073700, Sevir.2G091300, Sevir.4G062500, Sevir.3G072500, Sevir.4G022500, Sevir.7G030300, Sevir.8G204400, Sevir.6G076500, Sevir.9G005000, Sevir.5G095900, Sevir.4G081900, Sevir.2G129300, Sevir.1G380100, Sevir.3G280300, Sevir.1G073100, Sevir.2G427300, Sevir.4G065400, Sevir.6G069100,
Sevir.7G250800, Sevir.1G024700, Sevir.1G066900, Sevir.3G393600, Sevir.2G355600, Sevir.8G015000, Sevir.3G276400, Sevir.7G182500, Sevir.2G456400, Sevir.2G125400, Sevir.6G237700, Sevir.8G197500, Sevir.5G191300, Sevir.9G226500, Sevir.1G054900, Sevir.2G057800, Sevir.8G248700, Sevir.5G173000, Sevir.2G178800, Sevir.1G298300, Sevir.5G264600, Sevir.1G346700, Sevir.3G163600, Sevir.5G469000, Sevir.9G500900,
Sevir.2G453000, Sevir.3G008100, Sevir.J006600, Sevir.1G345800, Sevir.9G105300, Sevir.2G276600, Sevir.5G409900, Sevir.7G098000, Sevir.4G113000, Sevir.8G196000, Sevir.3G081900, Sevir.7G251100, Sevir.1G008600, Sevir.2G019000, Sevir.3G036000, Sevir.3G355000, Sevir.1G052600, Sevir.2G426900, Sevir.5G018500, Sevir.1G252900, Sevir.4G279800, Sevir.4G044800, Sevir.4G023000, Sevir.1G328000, Sevir.9G001800,
Sevir.2G088400, Sevir.8G223800, Sevir.3G387400, Sevir.5G183400, Sevir.2G120800, Sevir.7G219700, Sevir.7G282900, Sevir.3G328200, Sevir.9G033700, Sevir.1G140100, Sevir.3G289200, Sevir.7G195700, Sevir.1G209600, Sevir.6G136000, Sevir.7G172500, Sevir.8G111600, Sevir.4G286300, Sevir.3G046300, Sevir.9G468800, Sevir.2G407800, Sevir.6G235300, Sevir.2G224400, Sevir.9G182400, Sevir.7G062300, Sevir.2G098100,
Sevir.9G340900, Sevir.3G422100, Sevir.5G304900, Sevir.6G033600, Sevir.2G348600, Sevir.3G022100, Sevir.7G115000, Sevir.4G281000, Sevir.1G147700, Sevir.1G304100, Sevir.8G201900, Sevir.1G353200, Sevir.5G261900, Sevir.7G002000, Sevir.1G385300, Sevir.2G040600, Sevir.6G098400, Sevir.5G277800, Sevir.5G111800, Sevir.1G336000, Sevir.1G273600, Sevir.1G269700, Sevir.1G022800, Sevir.7G123200, Sevir.2G014000,
Sevir.3G350700, Sevir.5G417300, Sevir.9G446900, Sevir.5G041600, Sevir.2G423000, Sevir.4G258200, Sevir.9G042500, Sevir.1G144300, Sevir.2G313800, Sevir.2G228000, Sevir.3G030500, Sevir.2G343700, Sevir.9G578300, Sevir.2G049900, Sevir.5G092000, Sevir.7G129600, Sevir.3G312600, Sevir.9G461700, Sevir.4G255400, Sevir.6G243100, Sevir.5G220100, Sevir.4G103800, Sevir.2G099400, Sevir.7G325700, Sevir.2G284700,
Sevir.2G376900, Sevir.2G047300, Sevir.9G450700, Sevir.7G268800, Sevir.4G023800, Sevir.9G339200, Sevir.4G068100, Sevir.4G185500, Sevir.9G088900, Sevir.1G156000, Sevir.4G170300, Sevir.5G442000, Sevir.4G235000, Sevir.4G208000, Sevir.4G116900, Sevir.5G082100, Sevir.9G349200, Sevir.5G437300, Sevir.7G338800, Sevir.6G041700, Sevir.5G285100, Sevir.3G404600, Sevir.2G100600, Sevir.6G207300, Sevir.5G201600,
Sevir.9G444200, Sevir.7G262200, Sevir.2G282400, Sevir.2G031800, Sevir.7G084400, Sevir.8G233700, Sevir.9G170300, Sevir.9G482000, Sevir.5G292000, Sevir.1G117800, Sevir.8G227000, Sevir.1G280000, Sevir.5G188000, Sevir.2G020300, Sevir.3G255900, Sevir.9G227400, Sevir.6G052400, Sevir.5G190900, Sevir.5G411700, Sevir.6G249400, Sevir.4G287700, Sevir.3G318300, Sevir.3G391800, Sevir.1G301300, Sevir.1G346800,
Sevir.2G176700, Sevir.1G225800, Sevir.4G279600, Sevir.6G067600, Sevir.7G095000, Sevir.2G022400, Sevir.2G111500, Sevir.3G116900, Sevir.9G107700, Sevir.3G394800, Sevir.2G098000, Sevir.4G079400, Sevir.4G118100, Sevir.2G021000, Sevir.3G404900, Sevir.9G341100, Sevir.7G082900, Sevir.3G286100, Sevir.J009400, Sevir.2G352600, Sevir.5G169700, Sevir.2G061400, Sevir.7G202300, Sevir.7G207600, Sevir.1G075000,
Sevir.8G074300, Sevir.3G087700, Sevir.6G237300, Sevir.4G038700, Sevir.1G317600, Sevir.8G084800, Sevir.7G096400, Sevir.3G003100, Sevir.5G060500, Sevir.5G147600, Sevir.9G011800, Sevir.9G497600, Sevir.1G109300, Sevir.8G055400, Sevir.9G409600, Sevir.8G203400, Sevir.1G120100, Sevir.8G171800, Sevir.4G266600, Sevir.9G049800, Sevir.9G159700, Sevir.6G234200, Sevir.5G169600, Sevir.9G371500, Sevir.9G529000,
Sevir.4G140300, Sevir.2G198100, Sevir.9G246600, Sevir.7G237100, Sevir.4G301900, Sevir.9G182300, Sevir.9G170200, Sevir.6G097700, Sevir.2G174900, Sevir.5G218900, Sevir.9G334800, Sevir.3G423300, Sevir.6G250800, Sevir.2G187600, Sevir.2G202100, Sevir.2G199100, Sevir.7G093000, Sevir.3G376400, Sevir.2G087900, Sevir.3G153700, Sevir.4G030100, Sevir.7G228300, Sevir.3G330000, Sevir.8G205300, Sevir.8G054900,
Sevir.1G231000, Sevir.3G384000, Sevir.3G200700, Sevir.3G404700, Sevir.5G214400, Sevir.3G042900, Sevir.8G182800, Sevir.9G279700, Sevir.5G277600, Sevir.2G026000, Sevir.8G110700, Sevir.8G176200, Sevir.5G315900, Sevir.7G053300, Sevir.3G129200, Sevir.7G316300, Sevir.5G281000, Sevir.4G053800, Sevir.8G070300, Sevir.5G119900, Sevir.4G191600, Sevir.5G354300, Sevir.7G249300, Sevir.5G007800, Sevir.4G067200,
Sevir.6G076800, Sevir.5G343100, Sevir.8G256100, Sevir.1G076700, Sevir.7G077600, Sevir.7G041700, Sevir.2G280200, Sevir.1G010300, Sevir.8G119900, Sevir.2G306600, Sevir.5G425400, Sevir.5G416500, Sevir.3G382300, Sevir.8G045600, Sevir.2G253300, Sevir.5G256600, Sevir.9G284700, Sevir.2G072200, Sevir.9G179600, Sevir.7G069500, Sevir.1G139200, Sevir.8G222200, Sevir.5G468600, Sevir.4G081700, Sevir.2G103300,
Sevir.8G021600, Sevir.1G073700, Sevir.2G059600, Sevir.5G335200, Sevir.9G352600, Sevir.9G308200, Sevir.4G089400, Sevir.9G140100, Sevir.2G179000, Sevir.8G023600, Sevir.7G196700, Sevir.1G359400, Sevir.9G039100, Sevir.4G135500, Sevir.3G256800, Sevir.3G216000, Sevir.7G139500, Sevir.3G026800, Sevir.4G144100, Sevir.9G485800, Sevir.1G313800, Sevir.1G216300, Sevir.2G375300, Sevir.2G125300, Sevir.7G339600,
Sevir.1G253200, Sevir.3G088100, Sevir.4G190600, Sevir.1G041800, Sevir.2G197300, Sevir.1G324900, Sevir.1G007200, Sevir.3G150200, Sevir.1G024000, Sevir.4G278000, Sevir.9G519200, Sevir.9G182700, Sevir.1G173300, Sevir.6G102500, Sevir.4G021700, Sevir.2G271100, Sevir.4G247200, Sevir.5G113600, Sevir.4G233000, Sevir.8G005500, Sevir.6G186700, Sevir.5G219300, Sevir.7G206100, Sevir.7G304700, Sevir.2G356700,
Sevir.4G090300, Sevir.8G166500, Sevir.1G006900, Sevir.7G097100, Sevir.7G168500, Sevir.8G232100, Sevir.3G403600, Sevir.9G131900, Sevir.9G006000, Sevir.8G067500, Sevir.7G281600, Sevir.1G297600, Sevir.4G165300, Sevir.6G258800, Sevir.9G429900, Sevir.1G092500, Sevir.5G286400, Sevir.5G029300, Sevir.4G290300, Sevir.9G351900, Sevir.4G245900, Sevir.2G211700, Sevir.1G092400, Sevir.7G339800, Sevir.7G318800,
Sevir.3G129500, Sevir.5G108100, Sevir.7G190100, Sevir.4G141200, Sevir.1G136000, Sevir.2G346000, Sevir.7G338400, Sevir.9G066100, Sevir.9G544200, Sevir.5G395200, Sevir.4G222800, Sevir.8G243600, Sevir.5G054700, Sevir.2G338900, Sevir.9G252100, Sevir.7G092600, Sevir.1G078400, Sevir.4G087000, Sevir.8G263200, Sevir.2G447800, Sevir.5G022200, Sevir.6G229600, Sevir.5G311300, Sevir.2G102700, Sevir.9G006700,
Sevir.7G214700, Sevir.7G325400, Sevir.5G432300, Sevir.8G054800, Sevir.4G155500, Sevir.3G293200, Sevir.3G214500, Sevir.5G104400, Sevir.6G186200, Sevir.5G417800, Sevir.2G337900, Sevir.2G071800, Sevir.7G149700, Sevir.8G174500, Sevir.7G286500, Sevir.6G027900, Sevir.3G360500, Sevir.7G200000, Sevir.3G114600, Sevir.2G181000, Sevir.7G245700, Sevir.2G445500, Sevir.3G311500, Sevir.5G274500, Sevir.6G143600,
Sevir.2G175700, Sevir.7G003000, Sevir.9G274100, Sevir.2G109400, Sevir.9G203800, Sevir.4G060700, Sevir.7G336100, Sevir.2G088500, Sevir.8G174800, Sevir.6G195300, Sevir.7G253800, Sevir.2G170800, Sevir.1G376000, Sevir.4G193400, Sevir.1G045800, Sevir.2G334500, Sevir.2G338100, Sevir.3G059200, Sevir.3G121900, Sevir.6G193600, Sevir.3G061000, Sevir.7G069800, Sevir.4G141100, Sevir.1G381300, Sevir.9G204900,
Sevir.9G344100, Sevir.9G356500, Sevir.5G038100, Sevir.J007100, Sevir.9G136600, Sevir.4G109000, Sevir.6G165800, Sevir.4G221500, Sevir.6G006300, Sevir.9G076200, Sevir.5G042400, Sevir.6G091200, Sevir.2G435500, Sevir.5G331000, Sevir.9G528800, Sevir.9G425700, Sevir.1G233200, Sevir.3G244300, Sevir.9G062800, Sevir.7G185500, Sevir.2G277200, Sevir.5G034100, Sevir.9G154000, Sevir.3G240900, Sevir.5G104500,
Sevir.5G451900, Sevir.9G173600, Sevir.5G248100, Sevir.7G117400, Sevir.2G164700, Sevir.7G167100, Sevir.9G403400, Sevir.7G284000, Sevir.5G059300, Sevir.1G234500, Sevir.6G036500, Sevir.5G471500, Sevir.1G118200, Sevir.9G468600, Sevir.8G160200, Sevir.6G039700, Sevir.3G402800, Sevir.5G078500, Sevir.3G414600, Sevir.4G284900, Sevir.4G019700, Sevir.5G468300, Sevir.3G130700, Sevir.6G032500, Sevir.4G217300,
Sevir.2G005800, Sevir.4G229500, Sevir.J013200, Sevir.9G018600, Sevir.1G346600, Sevir.4G218600, Sevir.3G066700, Sevir.6G226400, Sevir.3G208000, Sevir.7G195400, Sevir.7G038800, Sevir.7G049600, Sevir.9G461500, Sevir.3G028500, Sevir.8G168800, Sevir.5G173900, Sevir.7G241300, Sevir.6G142800, Sevir.1G352100, Sevir.1G330400, Sevir.1G105200, Sevir.4G057400, Sevir.6G098200, Sevir.7G322700, Sevir.2G198400,
Sevir.1G266100, Sevir.1G048800, Sevir.3G405300, Sevir.2G206800, Sevir.5G202800, Sevir.2G033300, Sevir.1G134100, Sevir.5G154600, Sevir.3G166400, Sevir.4G049600, Sevir.9G530700, Sevir.2G145700, Sevir.3G427200, Sevir.3G356700, Sevir.9G115500, Sevir.9G482600, Sevir.8G176500, Sevir.3G196000, Sevir.5G470900, Sevir.3G176500, Sevir.8G042800, Sevir.7G170300, Sevir.3G401300, Sevir.9G409200, Sevir.9G096900,
Sevir.8G132600, Sevir.3G100700, Sevir.4G140100, Sevir.7G083900, Sevir.3G342700, Sevir.9G002900, Sevir.3G104100, Sevir.7G195200, Sevir.J001500, Sevir.1G292300, Sevir.7G339700, Sevir.8G060900, Sevir.9G260600, Sevir.7G179600, Sevir.9G414100, Sevir.3G325500, Sevir.6G113100, Sevir.3G286900, Sevir.6G093400, Sevir.3G286200, Sevir.9G321200, Sevir.1G095000, Sevir.6G227100, Sevir.1G196800, Sevir.2G085700,
Sevir.5G003900, Sevir.1G211700, Sevir.8G065400, Sevir.8G029300, Sevir.2G280500, Sevir.3G176300, Sevir.8G255300, Sevir.4G275200, Sevir.4G196400, Sevir.9G218600, Sevir.2G325400, Sevir.7G134000, Sevir.8G122600, Sevir.3G007700, Sevir.9G019900, Sevir.5G013300, Sevir.7G013000, Sevir.5G392100, Sevir.2G205000, Sevir.1G055900, Sevir.2G328800, Sevir.5G152300, Sevir.9G293900, Sevir.6G241300, Sevir.4G144800,
Sevir.6G192100, Sevir.1G343000, Sevir.7G073500, Sevir.5G186800, Sevir.8G009700, Sevir.2G144900, Sevir.7G069700, Sevir.9G251700, Sevir.8G073500, Sevir.6G244300, Sevir.1G063100, Sevir.5G025300, Sevir.4G167200, Sevir.3G027500, Sevir.9G497700, Sevir.4G296100, Sevir.3G094500, Sevir.7G066500, Sevir.9G574400, Sevir.9G160500, Sevir.1G313700, Sevir.5G266500, Sevir.2G312000, Sevir.3G351300, Sevir.2G408000,
Sevir.8G066600, Sevir.6G187300, Sevir.4G293000, Sevir.1G109100, Sevir.4G236100, Sevir.7G017500, Sevir.2G259100, Sevir.5G009800, Sevir.8G174900, Sevir.3G088300, Sevir.4G218000, Sevir.1G345400, Sevir.4G058800, Sevir.J003200, Sevir.1G062200, Sevir.4G025400, Sevir.9G437900, Sevir.9G368300, Sevir.5G142800, Sevir.6G152800, Sevir.4G116300, Sevir.9G494500, Sevir.9G486700, Sevir.3G153400, Sevir.4G271000,
Sevir.1G375500, Sevir.1G230100, Sevir.7G138200, Sevir.3G191700, Sevir.2G127200, Sevir.3G144000, Sevir.9G447200, Sevir.4G185300, Sevir.2G086200, Sevir.8G017100, Sevir.1G108200, Sevir.2G144300, Sevir.4G009500, Sevir.3G403400, Sevir.3G025500, Sevir.5G345600, Sevir.3G246400, Sevir.2G067200, Sevir.9G061100, Sevir.7G001800, Sevir.8G248600, Sevir.8G138700, Sevir.9G405300, Sevir.2G259800, Sevir.5G026800,
Sevir.1G030100, Sevir.9G168700, Sevir.2G455800, Sevir.8G021300, Sevir.2G057500, Sevir.3G025200, Sevir.7G000300, Sevir.9G563200, Sevir.8G096000, Sevir.8G219100, Sevir.1G142800, Sevir.4G267200, Sevir.2G049500, Sevir.2G200400, Sevir.1G151900, Sevir.9G438200, Sevir.2G403200, Sevir.8G060000, Sevir.J012600, Sevir.3G410700, Sevir.5G389700, Sevir.8G249800, Sevir.6G167800, Sevir.7G294900, Sevir.6G014600,
Sevir.3G111900, Sevir.2G391800, Sevir.3G121800, Sevir.5G373800, Sevir.3G100300, Sevir.9G245200, Sevir.9G156600, Sevir.4G193600, Sevir.1G080500, Sevir.4G302300, Sevir.3G394100, Sevir.9G406000, Sevir.3G196600, Sevir.2G005100, Sevir.8G009500, Sevir.7G054900, Sevir.9G053800, Sevir.9G337500, Sevir.2G455300, Sevir.3G041200, Sevir.7G119900, Sevir.6G080700, Sevir.5G230600, Sevir.8G134800, Sevir.6G260400,
Sevir.2G385300, Sevir.8G018500, Sevir.5G029700, Sevir.6G070700, Sevir.3G301200, Sevir.7G283200, Sevir.3G285600, Sevir.4G003100, Sevir.8G173500, Sevir.2G327700, Sevir.8G140100, Sevir.7G303300, Sevir.9G072400, Sevir.5G163900, Sevir.1G276500, Sevir.3G254200, Sevir.2G006500, Sevir.9G293400, Sevir.2G272300, Sevir.9G130700, Sevir.4G149500, Sevir.9G465600, Sevir.8G126000, Sevir.9G016500, Sevir.2G407300,
Sevir.2G127400, Sevir.3G131700, Sevir.7G272600, Sevir.1G152000, Sevir.9G249100, Sevir.4G134100, Sevir.2G046400, Sevir.6G036800, Sevir.5G228900, Sevir.5G094900, Sevir.4G241900, Sevir.1G091100, Sevir.6G254000, Sevir.1G220500, Sevir.8G237700, Sevir.7G215500, Sevir.4G032500, Sevir.9G266400, Sevir.7G026000, Sevir.3G088200, Sevir.1G127900, Sevir.1G125600, Sevir.9G128600, Sevir.3G076900, Sevir.6G071600
